Polyunsaturated fatty acid biosynthesis in Ceuthmochares aereus

Class: Lipid metabolism. Proteins placed by automatic annotation (unreviewed entries).

Other members. Genes: Fads2 (CEUAER_R01451, A0A7L4K1H7), Fads1_0 (CEUAER_R00114, A0A7L4K444)
